Vitamin B6 metabolism - Candidatus Fokinia solitaria
KEGG pathway fso00750
Organism: Candidatus Fokinia solitaria (Prokaryotes > Bacteria > Alphaproteobacteria > Fokinia)
The steps and any description are KEGG's general ones. This genome's genes are matched to them by orthology.
Class: Metabolism > Metabolism of cofactors and vitamins

[Reactions]
* Pyridoxal => Pyridoxal phosphate. ATP + Pyridoxal <=> ADP + Pyridoxal phosphate (R00174, EC 2.7.1.35). Catalysed by pyridoxine kinase: Fsol_00697.
* Pyridoxine => Pyridoxine phosphate. ATP + Pyridoxine <=> ADP + Pyridoxine phosphate (R01909, EC 2.7.1.35). Catalysed by pyridoxine kinase: Fsol_00697.
* Pyridoxamine => Pyridoxamine phosphate. ATP + Pyridoxamine <=> ADP + Pyridoxamine phosphate (R02493, EC 2.7.1.35). Catalysed by pyridoxine kinase: Fsol_00697.
